Galactose metabolism in Methylobacterium currus

Class: Carbohydrate metabolism. Proteins placed by automatic annotation (unreviewed entries).

Member: UDP-glucose 4-epimerase (EC 5.1.3.2). Genes: galE (DA075_05510, A0A2R4WFZ4)
  UDP-alpha-D-glucose = UDP-alpha-D-galactose [RHEA:22168]
